Organism: Anaerobacillus alkalilacustris. Proteins placed by automatic annotation (unreviewed entries).

Member: beta-ketoacyl-[acyl-carrier-protein] synthase III (EC 2.3.1.180); branched-chain beta-ketoacyl-[acyl-carrier-protein] synthase (EC 2.3.1.300). Genes: fabH (BKP37_16845, A0A1S2LH80)
  malonyl-[ACP] + acetyl-CoA + H(+) = 3-oxobutanoyl-[ACP] + CO2 + CoA [RHEA:12080]
  2-methylpropanoyl-CoA + malonyl-[ACP] + H(+) = 4-methyl-3-oxopentanoyl-[ACP] + CO2 + CoA [RHEA:42268]
  butanoyl-CoA + malonyl-[ACP] + H(+) = 3-oxohexanoyl-[ACP] + CO2 + CoA [RHEA:42248]
  hexanoyl-CoA + malonyl-[ACP] + H(+) = 3-oxooctanoyl-[ACP] + CO2 + CoA [RHEA:42256]
  3-methylbutanoyl-CoA + malonyl-[ACP] + H(+) = 5-methyl-3-oxohexanoyl-[ACP] + CO2 + CoA [RHEA:42272]
  propanoyl-CoA + malonyl-[ACP] + H(+) = 3-oxopentanoyl-[ACP] + CO2 + CoA [RHEA:42244]
  (2S)-2-methylbutanoyl-CoA + malonyl-[ACP] + H(+) = (4S)-4-methyl-3-oxohexanoyl-[ACP] + CO2 + CoA [RHEA:42276]
  pentanoyl-CoA + malonyl-[ACP] + H(+) = 3-oxoheptanoyl-[ACP] + CO2 + CoA [RHEA:42252]
  heptanoyl-CoA + malonyl-[ACP] + H(+) = 3-oxononanoyl-[ACP] + CO2 + CoA [RHEA:42260]
Member: beta-ketoacyl-[acyl-carrier-protein] synthase III (EC 2.3.1.180); branched-chain beta-ketoacyl-[acyl-carrier-protein] synthase (EC 2.3.1.300). Genes: fabH (BKP37_18110, A0A1S2LD89)
  malonyl-[ACP] + acetyl-CoA + H(+) = 3-oxobutanoyl-[ACP] + CO2 + CoA [RHEA:12080]
  2-methylpropanoyl-CoA + malonyl-[ACP] + H(+) = 4-methyl-3-oxopentanoyl-[ACP] + CO2 + CoA [RHEA:42268]
  butanoyl-CoA + malonyl-[ACP] + H(+) = 3-oxohexanoyl-[ACP] + CO2 + CoA [RHEA:42248]
  hexanoyl-CoA + malonyl-[ACP] + H(+) = 3-oxooctanoyl-[ACP] + CO2 + CoA [RHEA:42256]
  3-methylbutanoyl-CoA + malonyl-[ACP] + H(+) = 5-methyl-3-oxohexanoyl-[ACP] + CO2 + CoA [RHEA:42272]
  propanoyl-CoA + malonyl-[ACP] + H(+) = 3-oxopentanoyl-[ACP] + CO2 + CoA [RHEA:42244]
  (2S)-2-methylbutanoyl-CoA + malonyl-[ACP] + H(+) = (4S)-4-methyl-3-oxohexanoyl-[ACP] + CO2 + CoA [RHEA:42276]
  heptanoyl-CoA + malonyl-[ACP] + H(+) = 3-oxononanoyl-[ACP] + CO2 + CoA [RHEA:42260]
  pentanoyl-CoA + malonyl-[ACP] + H(+) = 3-oxoheptanoyl-[ACP] + CO2 + CoA [RHEA:42252]
Member: 3-oxoacyl-[acyl-carrier-protein] reductase (EC 1.1.1.100). Genes: BKP37_11890 (A0A1S2LL00)
  a (3R)-hydroxyacyl-[ACP] + NADP(+) = a 3-oxoacyl-[ACP] + NADPH + H(+) [RHEA:17397]
Member: beta-ketoacyl-[acyl-carrier-protein] synthase I (EC 2.3.1.41); beta-ketoacyl-[acyl-carrier-protein] synthase II (EC 2.3.1.179). Genes: BKP37_18105 (A0A1S2LDJ7), BKP37_16840 (A0A1S2LFD0)
  a fatty acyl-[ACP] + malonyl-[ACP] + H(+) = a 3-oxoacyl-[ACP] + holo-[ACP] + CO2 [RHEA:22836]
  (9Z)-hexadecenoyl-[ACP] + malonyl-[ACP] + H(+) = 3-oxo-(11Z)-octadecenoyl-[ACP] + holo-[ACP] + CO2 [RHEA:55040]
Other members. Genes: acpP (BKP37_11885, A0A1S2LKZ6), BKP37_04220 (A0A1S2LXG8)

Pathway: fatty acid biosynthesis (lipid metabolism) in Anaerobacillus alkalilacustris.
